Jcr4S10588.10 targets
Jatropha curcas, PlantRegMap

Method: promoter scan with the factor's binding motif, no further support

Genes with the motif in their promoter (356):
Jcr4S13181.10, Jcr4S03539.20, Jcr4S05430.30, Jcr4U29891.20, Jcr4S01083.20, Jcr4S07948.10, Jcr4S01020.80, Jcr4U35719.10, Jcr4S02454.10, Jcr4S02696.20, Jcr4S03358.20, Jcr4S00264.40, Jcr4S11996.30, Jcr4S21617.10, Jcr4S07369.20, Jcr4S01525.30, Jcr4S05605.10, Jcr4S11736.10, Jcr4S03737.40, Jcr4U31816.20, Jcr4S01477.20, Jcr4S00092.60, Jcr4S18126.20, Jcr4S12841.10, Jcr4S02554.40,
Jcr4S05238.50, Jcr4S00467.60, Jcr4S10967.20, Jcr4S05149.10, Jcr4S02744.60, Jcr4S01590.90, Jcr4S06502.50, Jcr4S02833.50, Jcr4S00225.80, Jcr4S00681.60, Jcr4S01523.80, Jcr4S14884.20, Jcr4S20831.10, Jcr4S15251.10, Jcr4U28994.10, Jcr4S27380.20, Jcr4S13189.30, Jcr4S02815.30, Jcr4S01551.20, Jcr4S06000.60, Jcr4S07152.10, Jcr4S02074.10, Jcr4S19828.20, Jcr4S09020.10, Jcr4S05280.20,
Jcr4S13326.30, Jcr4S15631.20, Jcr4S10076.20, Jcr4S04236.10, Jcr4U32173.10, Jcr4S09295.20, Jcr4S16726.20, Jcr4S00431.70, Jcr4S00077.130, Jcr4S05956.40, Jcr4S16497.10, Jcr4S03690.20, Jcr4S00943.20, Jcr4S00179.80, Jcr4S09120.10, Jcr4S01894.10, Jcr4S01866.80, Jcr4S11323.10, Jcr4S02425.20, Jcr4S17122.10, Jcr4S03467.10, Jcr4S06925.20, Jcr4S12411.10, Jcr4S00282.80, Jcr4S01208.30,
Jcr4S16787.10, Jcr4S00429.60, Jcr4S08892.20, Jcr4S17537.20, Jcr4S12839.40, Jcr4S00412.40, Jcr4S23637.10, Jcr4S09757.10, Jcr4S10122.10, Jcr4S00924.60, Jcr4S00742.20, Jcr4S01059.40, Jcr4S00441.40, Jcr4S00021.270, Jcr4S13426.10, Jcr4S00033.150, Jcr4S07523.10, Jcr4S19576.10, Jcr4S01994.50, Jcr4S04807.10, Jcr4S06806.20, Jcr4S04529.30, Jcr4S06706.30, Jcr4S06227.20, Jcr4S07919.10,
Jcr4S01008.80, Jcr4S08669.40, Jcr4S07359.10, Jcr4S00978.60, Jcr4S01924.60, Jcr4S00118.140, Jcr4S00582.10, Jcr4S00879.10, Jcr4S12131.10, Jcr4S01250.60, Jcr4S04361.10, Jcr4S00131.50, Jcr4S00628.10, Jcr4S05935.10, Jcr4S02271.10, Jcr4S28225.10, Jcr4S00985.50, Jcr4S06513.10, Jcr4S02640.60, Jcr4S01081.20, Jcr4S00670.20, Jcr4S08330.10, Jcr4S06015.20, Jcr4S05754.10, Jcr4S00776.30,
Jcr4S02243.50, Jcr4S02413.10, Jcr4S06116.30, Jcr4S14568.10, Jcr4S07453.20, Jcr4S00603.60, Jcr4S00447.70, Jcr4S09544.20, Jcr4S00249.80, Jcr4S01668.20, Jcr4S19697.30, Jcr4S02643.20, Jcr4S00117.140, Jcr4S00411.10, Jcr4S22876.20, Jcr4S02662.30, Jcr4S06751.30, Jcr4S15390.20, Jcr4S11058.30, Jcr4S00552.90, Jcr4U32428.10, Jcr4S20265.10, Jcr4S00249.130, Jcr4S19662.20, Jcr4S01184.60,
Jcr4S04296.20, Jcr4S04139.100, Jcr4S15677.20, Jcr4S16726.10, Jcr4S14393.10, Jcr4S15381.30, Jcr4S05288.10, Jcr4S01564.10, Jcr4S00914.10, Jcr4S00008.440, Jcr4S18909.10, Jcr4S02322.20, Jcr4S01110.10, Jcr4S01088.20, Jcr4S05831.20, Jcr4S01162.60, Jcr4S04139.50, Jcr4S25826.20, Jcr4S08728.20, Jcr4S00768.20, Jcr4S02990.30, Jcr4S01912.50, Jcr4S04018.30, Jcr4S08368.10, Jcr4S05246.30,
Jcr4S00238.140, Jcr4S03141.10, Jcr4S06483.10, Jcr4S00522.30, Jcr4S13303.30, Jcr4S11308.20, Jcr4S12429.10, Jcr4S02463.70, Jcr4S05206.10, Jcr4S21478.10, Jcr4S02918.20, Jcr4S05342.40, Jcr4S02877.20, Jcr4S21557.10, Jcr4S02836.60, Jcr4S01553.10, Jcr4S02887.30, Jcr4S27979.10, Jcr4S01106.20, Jcr4S09765.20, Jcr4S00655.70, Jcr4S19604.10, Jcr4S09152.20, Jcr4S02227.20, Jcr4S04504.30,
Jcr4S00307.40, Jcr4S24141.10, Jcr4S06084.30, Jcr4S01747.40, Jcr4S00219.30, Jcr4S01903.50, Jcr4S00922.90, Jcr4S17844.10, Jcr4S00802.10, Jcr4U31100.10, Jcr4S00043.20, Jcr4S09953.10, Jcr4U33208.10, Jcr4S01201.10, Jcr4S01529.30, Jcr4S05086.20, Jcr4S00510.80, Jcr4S15893.30, Jcr4S01059.30, Jcr4S05303.20, Jcr4S00046.70, Jcr4U32054.10, Jcr4S00520.100, Jcr4S03118.10, Jcr4S03693.60,
Jcr4S28074.10, Jcr4U37022.30, Jcr4S25378.10, Jcr4S00750.100, Jcr4U31178.10, Jcr4S04652.50, Jcr4S00007.30, Jcr4S00333.10, Jcr4U33323.10, Jcr4S03615.30, Jcr4S02321.60, Jcr4S19243.20, Jcr4S13673.10, Jcr4S00215.140, Jcr4S06309.50, Jcr4S02607.30, Jcr4S00208.40, Jcr4S07363.20, Jcr4S00219.110, Jcr4S25394.10, Jcr4U34791.10, Jcr4S03197.30, Jcr4S01850.10, Jcr4S03074.20, Jcr4S03179.30,
Jcr4S25853.30, Jcr4S03158.10, Jcr4S13121.40, Jcr4S00034.20, Jcr4S01219.10, Jcr4S03733.20, Jcr4S00488.40, Jcr4S03231.50, Jcr4S06161.10, Jcr4S25766.10, Jcr4S00067.210, Jcr4S20627.10, Jcr4S00025.260, Jcr4S20556.20, Jcr4S09408.30, Jcr4S08506.10, Jcr4S03578.10, Jcr4S00086.100, Jcr4S02361.20, Jcr4S08123.30, Jcr4U29226.30, Jcr4S03882.50, Jcr4S08055.30, Jcr4S11653.30, Jcr4S06194.10,
Jcr4S09624.10, Jcr4S08613.20, Jcr4S24239.10, Jcr4S02626.40, Jcr4S00025.250, Jcr4S13970.10, Jcr4S25826.30, Jcr4S25051.10, Jcr4S11745.10, Jcr4S01479.10, Jcr4S25406.20, Jcr4S00986.10, Jcr4S00022.10, Jcr4S19711.10, Jcr4S01059.60, Jcr4S00594.40, Jcr4S03521.10, Jcr4S07771.30, Jcr4S02339.70, Jcr4S16836.10, Jcr4S02057.70, Jcr4S01666.30, Jcr4S26555.20, Jcr4S04730.10, Jcr4S28358.10,
Jcr4S04263.80, Jcr4S03490.10, Jcr4S00090.20, Jcr4S03471.40, Jcr4S06138.40, Jcr4S00651.40, Jcr4S03757.40, Jcr4S02640.40, Jcr4S16449.10, Jcr4S05381.10, Jcr4S06687.30, Jcr4S07242.40, Jcr4S19581.20, Jcr4S02373.30, Jcr4S06098.30, Jcr4S07152.20, Jcr4S04474.30, Jcr4S04136.20, Jcr4S05747.10, Jcr4S00161.100, Jcr4S01379.70, Jcr4S18204.10, Jcr4S08778.50, Jcr4S02345.20, Jcr4S01573.100,
Jcr4S04347.40, Jcr4S04187.30, Jcr4S07272.10, Jcr4S03198.10, Jcr4S03642.40, Jcr4S04956.20, Jcr4S01331.30, Jcr4S00013.80, Jcr4S01307.10, Jcr4S03819.20, Jcr4S06500.30, Jcr4S02534.40, Jcr4S19580.10, Jcr4S08292.10, Jcr4S17043.10, Jcr4S00293.90, Jcr4S12346.10, Jcr4S01508.60, Jcr4S04660.10, Jcr4S27380.10, Jcr4S17543.10, Jcr4S08892.10, Jcr4S02339.40, Jcr4S12843.20, Jcr4S00067.10,
Jcr4S03969.20, Jcr4S02093.30, Jcr4S24861.10, Jcr4S00022.20, Jcr4S04734.20, Jcr4S00504.140
